Notch signaling pathway - Trichosurus vulpecula (common brushtail)
KEGG pathway tvp04330
Organism: Trichosurus vulpecula (common brushtail) (Eukaryotes > Animals > Mammals > other Metatheria)
Genes are placed on KEGG's reference pathway by orthology. The organism may not use every step.
Class: Environmental Information Processing > Signal transduction

## Interactions and regulation (reference wiring, genes placed by orthology)
- Key: -> activation, -| inhibition, => induced expression, =| repressed expression, --- binding, -+- dissociation, ..> indirect effect, -/- lost interaction, ... state change.
- LFNG/RFNG/MFNG -> NOTCH1 group (NOTCH1, NOTCH2, NOTCH3, NOTCH4) (inhibition)
- NOTCH1 group -> 118832959 [DTX]/118833392 [DTX]
- NOTCH1 group is linked to RBPJL/RBPJ via Notch intracellular domain
- RBPJL/RBPJ => HES4/HES1; PTCRA; HEYL/HEY2/HEY1; NRARP
- DLL4/DLL3/DLL1 -> NOTCH1 group
- JAG1/JAG2 -> NOTCH1 group (inhibition)
- ADAM17 -> NOTCH1 group
- NUMB/NUMBL -| NOTCH1 group
- ITCH -| NOTCH1 group (ubiquitination)
- the complex of APH1B/APH1A + PSEN1/PSEN2 + PSENEN + NCSTN -> NOTCH1 group
- CREBBP group (CREBBP, EP300, KAT2A, KAT2B) -> RBPJL/RBPJ
- DVL1/DVL3/DVL2 -| NOTCH1 group
- SPEN -| RBPJL/RBPJ
- HDAC1/HDAC2/118843347 [HDAC1_2] -| RBPJL/RBPJ
- HES4/HES1 -| RBPJL/RBPJ
- HDAC1/HDAC2/118843347 [HDAC1_2] -| RBPJL/RBPJ
- the complex of HDAC1/HDAC2/118843347 [HDAC1_2] + CIRSR + NCOR2 -| RBPJL/RBPJ
- NRARP -| RBPJL/RBPJ
- ATXN1L/ATXN1 -| RBPJL/RBPJ

## Genes
- DVL1 (118837868): segment polarity protein dishevelled [K02353]
- DVL3 (118856598): segment polarity protein dishevelled [K02353]
- DVL2 (118858288): segment polarity protein dishevelled [K02353]
- NOTCH1 (118841862): Notch 1 [K02599]
- CREBBP (118831926): E1A/CREB-binding protein [K04498; EC 2.3.1.48]
- EP300 (118850020): E1A/CREB-binding protein [K04498; EC 2.3.1.48]
- PSEN1 (118828181): presenilin 1 [K04505; EC 3.4.23.-]
- PSEN2 (118848403): presenilin 2 [K04522; EC 3.4.23.-]
- ITCH (118841295): E3 ubiquitin-protein ligase Itchy [K05632; EC 2.3.2.26]
- LFNG (118834941): fringe [K05948; EC 2.4.1.222]
- RFNG (118848522): fringe [K05948; EC 2.4.1.222]
- MFNG (118851504): fringe [K05948; EC 2.4.1.222]
- DLL4 (118827823): delta [K06051]
- DLL3 (118836326): delta [K06051]
- DLL1 (118858418): delta [K06051]
- JAG1 (118843766): jagged-1 [K06052]
- RBPJL (118842372): recombining binding protein suppressor of hairless [K06053]
- RBPJ (118853253): recombining binding protein suppressor of hairless [K06053]
- HES4 (118838342): hairy and enhancer of split 1 [K06054]
- HES1 (118847973): hairy and enhancer of split 1 [K06054]
- PTCRA (118857381): pre T-cell antigen receptor alpha [K06056]
- NUMB (118828425): numb [K06057]
- NUMBL (118835706): numb [K06057]
- 118832959: E3 ubiquitin-protein ligase DTX3L-like [K06058; EC 2.3.2.27]
- 118833392: E3 ubiquitin-protein ligase DTX3L-like [K06058; EC 2.3.2.27]
- ADAM17 (118841488): disintegrin and metalloproteinase domain-containing protein 17 [K06059; EC 3.4.24.86]
- KAT2A (118847849): histone acetyltransferase [K06062; EC 2.3.1.48]
- KAT2B (118850640): histone acetyltransferase [K06062; EC 2.3.1.48]
- NCOR2 (118845423): nuclear receptor co-repressor 2 [K06065]
- CIRSR (118836027): CBF1 interacting corepressor [K06066]
- HDAC1 (118838093): histone deacetylase 1/2 [K06067; EC 3.5.1.98]
- 118843347: histone deacetylase 1/2 [K06067; EC 3.5.1.98]
- HDAC2 (118857123): histone deacetylase 1/2 [K06067; EC 3.5.1.98]
- PSENEN (118839063): presenilin enhancer 2 [K06170]
- NCSTN (118847643): nicastrin [K06171]
- APH1B (118828657): gamma-secretase subunit APH-1 [K06172]
- APH1A (118858117): gamma-secretase subunit APH-1 [K06172]
- HEYL (118835569): hairy and enhancer of split related with YRPW motif [K09091]
- HEY2 (118855952): hairy and enhancer of split related with YRPW motif [K09091]
- HEY1 (118856230): hairy and enhancer of split related with YRPW motif [K09091]
- NOTCH2 (118858586): Notch 2 [K20994]
- NOTCH3 (118829367): Notch 3 [K20995]
- NOTCH4 (118858357): Notch 4 [K20996]
- JAG2 (118844672): jagged-2 [K21635]
- ATXN1L (118841369): ataxin-1 [K23616]
- ATXN1 (118850350): ataxin-1 [K23616]
- SPEN (118837439): Msx2-interacting protein [K25100]
- NRARP (118844623): Notch-regulated ankyrin repeat-containing protein [K26480]
